A KEGG organism pathway
Organism: Bemisia tabaci (sweet potato whitefly) (Eukaryotes > Animals > Insects > other Insecta)
Derived from the reference map by orthology, which does not show that the pathway is active here.

[Interactions and regulation (reference wiring, genes placed by orthology)]
  109038238 [CUBN] binds Amnionless.
  Cyanocobalamin/Methylcobalamin/Cobamide coenzyme binds 109038238 [CUBN].

[Genes]
  MRP (109037395): multidrug resistance-associated protein 1 isoform X1 [K05665; EC 7.6.2.3]
  109038094: multidrug resistance-associated protein 1-like isoform X1 [K05665; EC 7.6.2.3]
  dsb (109031731): scavenger receptor class B member 1 [K13885]
  109032033: scavenger receptor class B member 1-like isoform X1 [K13885]
  emp (109036957): scavenger receptor class B member 1 isoform X1 [K13885]
  109039326: protein croquemort-like isoform X1 [K13885]
  109042304: scavenger receptor class B member 1-like [K13885]
  109042338: scavenger receptor class B member 1-like [K13885]
  109033078: pancreatic triacylglycerol lipase-like isoform X1 [K14073; EC 3.1.1.3]
  109038675: pancreatic lipase-related protein 2-like [K14073; EC 3.1.1.3]
  109039374: pancreatic triacylglycerol lipase-like isoform X1 [K14073; EC 3.1.1.3]
  109041185: pancreatic triacylglycerol lipase-like [K14073; EC 3.1.1.3]
  109041331: solute carrier family 23 (nucleobase transporter), member 1 [K14611]
  109038238: cubilin [K14616]
  Rift (109033564): riboflavin transporter 2 [K14620]
  109043820: phospholipase B1, membrane-associated-like [K14621; EC 3.1.1.4, 3.1.1.5]
  Amnionless (109032733): protein amnionless [K18259]

Name of this pathway: Vitamin digestion and absorption - Bemisia tabaci (sweet potato whitefly)
KEGG pathway btab04977
Class: Organismal Systems > Digestive system
